ecModel (Yeast-Species-GEMs, ec_Schizosaccharomyces_pombe_GEM): Biosynthesis of amino acids (part 2 of 2)
Organism: Schizosaccharomyces pombe
253 reactions and 110 genes.

- fumarate + L-arginine + 9.4805e-08 prot_P04076 => (N(omega)-L-arginino)succinic acid in the cytoplasm. argininosuccinate lyase (reversible) (No1), encoded by ARG4.
- (N(omega)-L-arginino)succinic acid + AMP + diphosphate + H+ + 1.6101e-05 prot_O94354 => ATP + L-aspartate + L-citrulline in the cytoplasm. argininosuccinate synthase (reversible) (No1), encoded by ARG1.
- ATP + L-aspartate + 1.2237e-06 prot_O60163 => 4-phospho-L-aspartate + ADP in the cytoplasm. aspartate kinase (No1), encoded by HOM3.
- 4-phospho-L-aspartate + H+ + NADPH + 0.0023148 prot_P78780 => L-aspartate 4-semialdehyde + NADP(+) + phosphate in the cytoplasm. aspartate-semialdehyde dehydrogenase (No1), encoded by HOM2.
- H+ + L-aspartate 4-semialdehyde + NADH + 1.2302e-05 prot_O94671 => L-homoserine + NAD in the cytoplasm. homoserine dehydrogenase (NADH) (No1), encoded by HOM6.
- ATP + L-homoserine + 6.8083e-06 prot_O43056 => ADP + H+ + O-phospho-L-homoserine in the cytoplasm. homoserine kinase (No1), encoded by THR1.
- H2O + O-phospho-L-homoserine + 6.8083e-08 prot_Q42598 => L-threonine + phosphate in the cytoplasm. threonine synthase (No1), encoded by THR4.
- L-threonine + 6.4599e-06 prot_O13940 => acetaldehyde + L-glycine in the cytoplasm. threonine aldolase (No1), encoded by GLY1.
- H+ + L-aspartate 4-semialdehyde + NADPH + 1.2302e-05 prot_O94671 => L-homoserine + NADP(+) in the cytoplasm. homoserine dehydrogenase (NADP) (No1), encoded by HOM6.
- H2O + L-arginine + 0.0010288 prot_Q10066 => ornithine + urea in the cytoplasm. arginase (No1), encoded by CAR1.
- carbamoyl phosphate + ornithine + 3.3875e-06 prot_P31317 => H+ + L-citrulline + phosphate in the cytoplasm. ornithine carbamoyltransferase (No1), encoded by ARG3.
- 4.8393e-07 prot_O94320 + pmet_r_0216_REV => 2-oxoglutarate + L-aspartate in the cytoplasm. aspartate transaminase (reversible) (No2), encoded by AAT1.
- 4.5612e-05 prot_O14209 + pmet_r_0018_REV => 2-oxoadipic acid + L-glutamate in the cytoplasm. 2-aminoadipate transaminase (reversible) (No2), encoded by BNA3.
- H2O + L-histidinol phosphate + 1.298e-07 prot_O14059 => L-histidinol + phosphate in the cytoplasm. histidinol-phosphatase (No1), encoded by HIS2.
- H2O + L-histidinol + 2 NAD + 7.9365e-06 prot_Q9P777 => 3 H+ + L-histidine + 2 NADH in the cytoplasm. histidinol dehydrogenase (No1), encoded by HIS4.
- ATP + bicarbonate + pyruvate => pmet_r_0958 in the cytoplasm. pyruvate carboxylase (arm), encoded by PYC2 or PYC1.
- pmet_r_0958 + 4.6296e-06 prot_Q9UUE1 => ADP + H+ + oxaloacetate + phosphate in the cytoplasm. pyruvate carboxylase (No1), encoded by PYC2.
- pmet_r_0958 + 4.6296e-06 prot_P11154 => ADP + H+ + oxaloacetate + phosphate in the cytoplasm. pyruvate carboxylase (No2), encoded by PYC1.
- 5-[(5-phospho-1-deoxy-D-ribulos-1-ylamino)methylideneamino]-1-(5-phospho-D-ribosyl)imidazole-4-carboxamide + L-glutamine + 4.4452e-08 prot_O94303 => AICAR + D-erythro-1-(imidazol-4-yl)glycerol 3-phosphate + H+ + L-glutamate in the cytoplasm. Imidazole-glycerol-3-phosphate synthase (No1), encoded by HIS7.
- D-erythro-1-(imidazol-4-yl)glycerol 3-phosphate + 2.7778e-07 prot_P40374 => 3-(imidazol-4-yl)-2-oxopropyl dihydrogen phosphate + H2O in the cytoplasm. imidazoleglycerol-phosphate dehydratase (No1), encoded by HIS3.
- pmet_r_0018 + 2.3148e-05 prot_O14209 => 2-oxoglutarate + L-2-aminoadipate in the cytoplasm. 2-aminoadipate transaminase (No2), encoded by BNA3.
- pmet_r_0216 + 8.6266e-07 prot_O94320 => L-glutamate + oxaloacetate in the cytoplasm. aspartate transaminase (No2), encoded by AAT1.
- 3-phospho-serine + H2O + 3.4549e-07 prot_O74382 => L-serine + phosphate in the cytoplasm. phosphoserine phosphatase (L-serine) (No1), encoded by SER2.
- pmet_r_0891 + 8.9318e-07 prot_P87228 => 3-phospho-hydroxypyruvate + H+ + NADH in the cytoplasm. phosphoglycerate dehydrogenase (No2), encoded by SER33.
- 3-phosphonato-D-glycerate(3-) => pmet_r_0893 in the cytoplasm. phosphoglycerate mutase (arm), encoded by YOR283W or GPM1.
- pmet_r_0893 + 2.5253e-05 prot_O94461 => 2-phospho-D-glyceric acid in the cytoplasm. phosphoglycerate mutase (No1), encoded by YOR283W.
- 2-phospho-D-glyceric acid => pmet_r_0366 in the cytoplasm. enolase (arm), encoded by ERR2 or ENO1 or ENO2 or ERR3 or ERR1.
- pmet_r_0366 + 1.2077e-06 prot_Q8NKC2 => H2O + phosphoenolpyruvate in the cytoplasm. enolase (No1), encoded by ERR2.
- D-erythrose 4-phosphate + H2O + phosphoenolpyruvate => pmet_r_0042 in the cytoplasm. 3-deoxy-D-arabino-heptulosonate 7-phosphate synthetase (arm), encoded by ARO4 or ARO3.
- 2.2769e-06 prot_Q9UT09 + pmet_r_0042 => 7-phospho-2-dehydro-3-deoxy-D-arabino-heptonic acid + phosphate in the cytoplasm. 3-deoxy-D-arabino-heptulosonate 7-phosphate synthetase (No1), encoded by ARO4.
- 7-phospho-2-dehydro-3-deoxy-D-arabino-heptonic acid + 8.9606e-07 prot_Q9P7R0 => 3-dehydroquinate + phosphate in the cytoplasm. 3-dehydroquinate synthase (No1), encoded by ARO1.
- 3-dehydroquinate + 8.9606e-07 prot_Q9P7R0 => 3-dehydroshikimate + H2O in the cytoplasm. 3-dehydroquinate dehydratase (No1), encoded by ARO1.
- 3-dehydroshikimate + H+ + NADPH + 2.898e-06 prot_Q9P7R0 => NADP(+) + shikimate in the cytoplasm. shikimate dehydrogenase (No1), encoded by ARO1.
- ATP + shikimate + 4.6296e-06 prot_Q9P7R0 => 3-phosphoshikimic acid + ADP + H+ in the cytoplasm. shikimate kinase (No1), encoded by ARO1.
- 3-phosphoshikimic acid + phosphoenolpyruvate + 8.2672e-06 prot_Q9P7R0 => 5-O-(1-carboxyvinyl)-3-phosphoshikimic acid + phosphate in the cytoplasm. 3-phosphoshikimate 1-carboxyvinyltransferase (No1), encoded by ARO1.
- 5-O-(1-carboxyvinyl)-3-phosphoshikimic acid + 0.00031928 prot_O74413 => chorismate + phosphate in the cytoplasm. chorismate synthase (No1), encoded by ARO2.
- chorismate + 7.6947e-07 prot_O13739 => prephenate in the cytoplasm. chorismate mutase (No1), encoded by ARO7.
- H+ + prephenate + 1.4378e-07 prot_O14361 => CO2 + H2O + keto-phenylpyruvate in the cytoplasm. prephenate dehydratase (No1), encoded by PHA2.
- 2.2769e-06 prot_Q09755 + pmet_r_0042 => 7-phospho-2-dehydro-3-deoxy-D-arabino-heptonic acid + phosphate in the cytoplasm. 3-deoxy-D-arabino-heptulosonate 7-phosphate synthetase (No2), encoded by ARO3.
- ADP + H+ + phosphoenolpyruvate => pmet_r_0962 in the cytoplasm. pyruvate kinase (arm), encoded by CDC19 or PYK2.
- pmet_r_0962 + 1.1973e-06 prot_P00549 => ATP + pyruvate in the cytoplasm. pyruvate kinase (No1), encoded by CDC19.
- pmet_r_0962 + 1.1973e-06 prot_Q10208 => ATP + pyruvate in the cytoplasm. pyruvate kinase (No2), encoded by PYK2.
- H2O + phosphoenolpyruvate => pmet_r_0366_REV in the cytoplasm. enolase (reversible) (arm), encoded by ERR2 or ENO1 or ENO2 or ERR3 or ERR1.
- 8.1531e-06 prot_Q8NKC2 + pmet_r_0366_REV => 2-phospho-D-glyceric acid in the cytoplasm. enolase (reversible) (No1), encoded by ERR2.
- 2-phospho-D-glyceric acid => pmet_r_0893_REV in the cytoplasm. phosphoglycerate mutase (reversible) (arm), encoded by YOR283W or GPM1.
- 2.5253e-05 prot_O94461 + pmet_r_0893_REV => 3-phosphonato-D-glycerate(3-) in the cytoplasm. phosphoglycerate mutase (reversible) (No1), encoded by YOR283W.
- 3-phosphonato-D-glycerate(3-) + ATP + 7.8468e-07 prot_O60101 => 1,3-bisphospho-D-glycerate + ADP in the cytoplasm. phosphoglycerate kinase (reversible) (No1), encoded by PGK1.
- 1,3-bisphospho-D-glycerate + H+ + NADH => pmet_r_0486_REV in the cytoplasm. glyceraldehyde-3-phosphate dehydrogenase (reversible) (arm), encoded by TDH3 or TDH1 or TDH2.
- 3.7742e-06 prot_P00359 + pmet_r_0486_REV => glyceraldehyde 3-phosphate + NAD + phosphate in the cytoplasm. glyceraldehyde-3-phosphate dehydrogenase (reversible) (No1), encoded by TDH3.
- glyceraldehyde 3-phosphate + sedoheptulose 7-phosphate => pmet_r_1048 in the cytoplasm. transaldolase (arm), encoded by NQM1 or TAL1.
- pmet_r_1048 + 2.1368e-05 prot_P53228 => D-erythrose 4-phosphate + D-fructose 6-phosphate in the cytoplasm. transaldolase (No1), encoded by NQM1.
- D-erythrose 4-phosphate + D-xylulose 5-phosphate => pmet_r_1050 in the cytoplasm. transketolase 2 (arm), encoded by TKL2 or TKL1.
- 2.851e-06 prot_Q9URM2 + pmet_r_1050 => D-fructose 6-phosphate + glyceraldehyde 3-phosphate in the cytoplasm. transketolase 2 (No1), encoded by TKL2.
- ATP + D-fructose 6-phosphate => pmet_r_0886 in the cytoplasm. phosphofructokinase (arm), encoded by PFK2 or (PFK1 and PFK2).
- pmet_r_0886 + 7.7809e-07 prot_P16862 => ADP + D-fructose 1,6-bisphosphate + H+ in the cytoplasm. phosphofructokinase (No1), encoded by PFK2.
- D-fructose 1,6-bisphosphate + 6.0386e-06 prot_P36580 => dihydroxyacetone phosphate + glyceraldehyde 3-phosphate in the cytoplasm. fructose-bisphosphate aldolase (No1), encoded by FBA1.
- dihydroxyacetone phosphate + 5.5556e-07 prot_P07669 => glyceraldehyde 3-phosphate in the cytoplasm. triose-phosphate isomerase (No1), encoded by TPI1.
- dihydroxyacetone phosphate + glyceraldehyde 3-phosphate + 0.13889 prot_P36580 => D-fructose 1,6-bisphosphate in the cytoplasm. fructose-bisphosphate aldolase (reversible) (No1), encoded by FBA1.
- glyceraldehyde 3-phosphate + sedoheptulose 7-phosphate => pmet_r_1049_REV in the cytoplasm. transketolase 1 (reversible) (arm), encoded by TKL2 or TKL1.
- 2.851e-06 prot_Q9URM2 + pmet_r_1049_REV => D-xylulose 5-phosphate + ribose-5-phosphate in the cytoplasm. transketolase 1 (reversible) (No1), encoded by TKL2.
- D-xylulose 5-phosphate + ribose-5-phosphate => pmet_r_1049 in the cytoplasm. transketolase 1 (arm), encoded by TKL2 or TKL1.
- pmet_r_1049 + 2.851e-06 prot_Q9URM2 => glyceraldehyde 3-phosphate + sedoheptulose 7-phosphate in the cytoplasm. transketolase 1 (No1), encoded by TKL2.
- D-fructose 6-phosphate + glyceraldehyde 3-phosphate => pmet_r_1050_REV in the cytoplasm. transketolase 2 (reversible) (arm), encoded by TKL2 or TKL1.
- 2.851e-06 prot_Q9URM2 + pmet_r_1050_REV => D-erythrose 4-phosphate + D-xylulose 5-phosphate in the cytoplasm. transketolase 2 (reversible) (No1), encoded by TKL2.
- D-erythrose 4-phosphate + dihydroxyacetone phosphate + 0.13889 prot_P36580 => sedoheptulose 1,7-bisphosphate in the cytoplasm. sedoheptulose 1,7-bisphosphate D-glyceraldehyde-3-phosphate-lyase (reversible) (No1), encoded by FBA1.
- sedoheptulose 1,7-bisphosphate + 0.092593 prot_P36580 => D-erythrose 4-phosphate + dihydroxyacetone phosphate in the cytoplasm. sedoheptulose 1,7-bisphosphate D-glyceraldehyde-3-phosphate-lyase (No1), encoded by FBA1.
- D-erythrose 4-phosphate + D-fructose 6-phosphate => pmet_r_1048_REV in the cytoplasm. transaldolase (reversible) (arm), encoded by NQM1 or TAL1.
- 1.213e-05 prot_P53228 + pmet_r_1048_REV => glyceraldehyde 3-phosphate + sedoheptulose 7-phosphate in the cytoplasm. transaldolase (reversible) (No1), encoded by NQM1.
- glyceraldehyde 3-phosphate + 1.6633e-08 prot_P07669 => dihydroxyacetone phosphate in the cytoplasm. triose-phosphate isomerase (reversible) (No1), encoded by TPI1.
- D-glyceraldehyde + dihydroxyacetone phosphate + 0.13889 prot_P36580 => D-fructose 1-phosphate in the cytoplasm. D-fructose 1-phosphate D-glyceraldehyde-3-phosphate-lyase (reversible) (No1), encoded by FBA1.
- D-fructose 1-phosphate + 4.5687e-05 prot_P36580 => D-glyceraldehyde + dihydroxyacetone phosphate in the cytoplasm. D-fructose 1-phosphate D-glyceraldehyde-3-phosphate-lyase (No1), encoded by FBA1.
- ATP + sedoheptulose 7-phosphate => pmet_r_0887 in the cytoplasm. phosphofructokinase (s7p) (arm), encoded by PFK2 or (PFK1 and PFK2).
- 7.7809e-07 prot_P16862 + pmet_r_0887 => ADP + H+ + sedoheptulose 1,7-bisphosphate in the cytoplasm. phosphofructokinase (s7p) (No1), encoded by PFK2.
- 7.7809e-07 prot_P16862 + 7.7809e-07 prot_O42938 + pmet_r_0887 => ADP + H+ + sedoheptulose 1,7-bisphosphate in the cytoplasm. phosphofructokinase (s7p) (No2), encoded by PFK1 and PFK2.
- 1.213e-05 prot_O42700 + pmet_r_1048_REV => glyceraldehyde 3-phosphate + sedoheptulose 7-phosphate in the cytoplasm. transaldolase (reversible) (No2), encoded by TAL1.
- D-xylulose 5-phosphate + 2.1368e-07 prot_O14105 => D-ribulose 5-phosphate in the cytoplasm. ribulose 5-phosphate 3-epimerase (reversible) (No1), encoded by RPE1.
- D-ribulose 5-phosphate + 0.00013889 prot_Q9UTL3 => ribose-5-phosphate in the cytoplasm. ribose-5-phosphate isomerase (No1), encoded by RKI1.
- ATP + ribose-5-phosphate => pmet_r_0916 in the cytoplasm. phosphoribosylpyrophosphate synthetase (arm), encoded by (PRS1 and PRS2) or (PRS1 and PRS4) or (PRS2 and PRS5) or (PRS4 and PRS5).
- pmet_r_0916 + 0.00042088 prot_P38620 + 0.00042088 prot_P41831 => AMP + H+ + PRPP in the cytoplasm. phosphoribosylpyrophosphate synthetase (No1), encoded by PRS1 and PRS2.
- ATP + PRPP + 0.00010288 prot_P40373 => 5-phosphoribosyl-ATP + diphosphate in the cytoplasm. ATP phosphoribosyltransferase (No1), encoded by HIS1.
- 5-phosphoribosyl-ATP + H2O + 7.9365e-06 prot_Q9P777 => 1-(5-phosphoribosyl)-5'-AMP + diphosphate + H+ in the cytoplasm. phosphoribosyl-ATP pyrophosphatase (No1), encoded by HIS4.
- 1-(5-phosphoribosyl)-5'-AMP + H2O + 7.9365e-06 prot_Q9P777 => 1-(5-phospho-D-ribosyl)-5-[(5-phospho-D-ribosylamino)methylideneamino]imidazole-4-carboxamide in the cytoplasm. phosphoribosyl-AMP cyclohydrolase (No1), encoded by HIS4.
- 1-(5-phospho-D-ribosyl)-5-[(5-phospho-D-ribosylamino)methylideneamino]imidazole-4-carboxamide + 8.6806e-06 prot_Q10184 => 5-[(5-phospho-1-deoxy-D-ribulos-1-ylamino)methylideneamino]-1-(5-phospho-D-ribosyl)imidazole-4-carboxamide in the cytoplasm. 1-(5-phosphoribosyl)-5-[(5-phosphoribosylamino)methylideneamino)imidazole-4-carboxamide isomerase (No1), encoded by HIS6.
- pmet_r_0916 + 0.00042088 prot_P41831 + 0.00042088 prot_O94413 => AMP + H+ + PRPP in the cytoplasm. phosphoribosylpyrophosphate synthetase (No2), encoded by PRS1 and PRS4.
- pmet_r_0916 + 0.00042088 prot_P38620 + 0.00042088 prot_P87171 => AMP + H+ + PRPP in the cytoplasm. phosphoribosylpyrophosphate synthetase (No3), encoded by PRS2 and PRS5.
- pmet_r_0916 + 0.00042088 prot_O94413 + 0.00042088 prot_P87171 => AMP + H+ + PRPP in the cytoplasm. phosphoribosylpyrophosphate synthetase (No4), encoded by PRS4 and PRS5.
- ribose-5-phosphate + 8.0749e-08 prot_Q9UTL3 => D-ribulose 5-phosphate in the cytoplasm. ribose-5-phosphate isomerase (reversible) (No1), encoded by RKI1.
- D-ribulose 5-phosphate + 2.1368e-07 prot_O14105 => D-xylulose 5-phosphate in the cytoplasm. ribulose 5-phosphate 3-epimerase (No1), encoded by RPE1.
- 2.851e-06 prot_P23254 + pmet_r_1050_REV => D-erythrose 4-phosphate + D-xylulose 5-phosphate in the cytoplasm. transketolase 2 (reversible) (No2), encoded by TKL1.
- pmet_r_1049 + 2.851e-06 prot_P23254 => glyceraldehyde 3-phosphate + sedoheptulose 7-phosphate in the cytoplasm. transketolase 1 (No2), encoded by TKL1.
- 2.851e-06 prot_P23254 + pmet_r_1049_REV => D-xylulose 5-phosphate + ribose-5-phosphate in the cytoplasm. transketolase 1 (reversible) (No2), encoded by TKL1.
- pmet_r_0886 + 7.7809e-07 prot_P16862 + 7.7809e-07 prot_O42938 => ADP + D-fructose 1,6-bisphosphate + H+ in the cytoplasm. phosphofructokinase (No2), encoded by PFK1 and PFK2.
- 2.851e-06 prot_P23254 + pmet_r_1050 => D-fructose 6-phosphate + glyceraldehyde 3-phosphate in the cytoplasm. transketolase 2 (No2), encoded by TKL1.
- pmet_r_1048 + 2.1368e-05 prot_O42700 => D-erythrose 4-phosphate + D-fructose 6-phosphate in the cytoplasm. transaldolase (No2), encoded by TAL1.
- 3.7742e-06 prot_P00360 + pmet_r_0486_REV => glyceraldehyde 3-phosphate + NAD + phosphate in the cytoplasm. glyceraldehyde-3-phosphate dehydrogenase (reversible) (No2), encoded by TDH1.
- 3.7742e-06 prot_P78958 + pmet_r_0486_REV => glyceraldehyde 3-phosphate + NAD + phosphate in the cytoplasm. glyceraldehyde-3-phosphate dehydrogenase (reversible) (No3), encoded by TDH2.
- 3.3875e-06 prot_P36623 + pmet_r_0893_REV => 3-phosphonato-D-glycerate(3-) in the cytoplasm. phosphoglycerate mutase (reversible) (No2), encoded by GPM1.
- 8.1531e-06 prot_P00924 + pmet_r_0366_REV => 2-phospho-D-glyceric acid in the cytoplasm. enolase (reversible) (No2), encoded by ENO1.
- 8.1531e-06 prot_P00925 + pmet_r_0366_REV => 2-phospho-D-glyceric acid in the cytoplasm. enolase (reversible) (No3), encoded by ENO2.
- 8.1531e-06 prot_P42222 + pmet_r_0366_REV => 2-phospho-D-glyceric acid in the cytoplasm. enolase (reversible) (No4), encoded by ERR3.
- 8.1531e-06 prot_P0CX10 + pmet_r_0366_REV => 2-phospho-D-glyceric acid in the cytoplasm. enolase (reversible) (No5), encoded by ERR1.
- pmet_r_0366 + 1.2077e-06 prot_P00924 => H2O + phosphoenolpyruvate in the cytoplasm. enolase (No2), encoded by ENO1.
- pmet_r_0366 + 1.2077e-06 prot_P00925 => H2O + phosphoenolpyruvate in the cytoplasm. enolase (No3), encoded by ENO2.
- pmet_r_0366 + 1.2077e-06 prot_P42222 => H2O + phosphoenolpyruvate in the cytoplasm. enolase (No4), encoded by ERR3.
- pmet_r_0366 + 1.2077e-06 prot_P0CX10 => H2O + phosphoenolpyruvate in the cytoplasm. enolase (No5), encoded by ERR1.
- 3.3875e-06 prot_P36623 + pmet_r_0893 => 2-phospho-D-glyceric acid in the cytoplasm. phosphoglycerate mutase (No2), encoded by GPM1.
- pmet_r_0486 + 9.5785e-06 prot_P00360 => 1,3-bisphospho-D-glycerate + H+ + NADH in the cytoplasm. glyceraldehyde-3-phosphate dehydrogenase (No2), encoded by TDH1.
- pmet_r_0486 + 9.5785e-06 prot_P78958 => 1,3-bisphospho-D-glycerate + H+ + NADH in the cytoplasm. glyceraldehyde-3-phosphate dehydrogenase (No3), encoded by TDH2.
- H+ + L-cystathionine + succinate => pmet_r_0815_REV in the cytoplasm. O-succinylhomoserine lyase (L-cysteine) (reversible) (arm), encoded by YLL058W or YML082W.
- 2.2957e-06 prot_Q12198 + pmet_r_0815_REV => L-cysteine + O-succinyl-L-homoserine in the cytoplasm. O-succinylhomoserine lyase (L-cysteine) (reversible) (No1), encoded by YLL058W.
- L-cysteine + O-succinyl-L-homoserine => pmet_r_0815 in the cytoplasm. O-succinylhomoserine lyase (L-cysteine) (arm), encoded by YLL058W or YML082W.
- pmet_r_0815 + 2.2957e-06 prot_Q12198 => H+ + L-cystathionine + succinate in the cytoplasm. O-succinylhomoserine lyase (L-cysteine) (No1), encoded by YLL058W.
- pmet_r_0815 + 2.2957e-06 prot_O74314 => H+ + L-cystathionine + succinate in the cytoplasm. O-succinylhomoserine lyase (L-cysteine) (No2), encoded by YML082W.
- 2.2957e-06 prot_O74314 + pmet_r_0815_REV => L-cysteine + O-succinyl-L-homoserine in the cytoplasm. O-succinylhomoserine lyase (L-cysteine) (reversible) (No2), encoded by YML082W.
- 2-oxoglutarate + acetyl-CoA + H2O => pmet_r_0543 in the nucleus. homocitrate synthase (arm), encoded by LYS21 or LYS20.
- pmet_r_0543 [nucleus] + 5.4116e-05 prot_Q9Y823 [cytoplasm] => CoA [nucleus] + H+ [nucleus] + homocitrate [nucleus]. homocitrate synthase (No1), encoded by LYS21.
- pmet_r_0543 [nucleus] + 5.4116e-05 prot_P48570 [cytoplasm] => CoA [nucleus] + H+ [nucleus] + homocitrate [nucleus]. homocitrate synthase (No2), encoded by LYS20.
- 1-(2-carboxyphenylamino)-1-deoxy-D-ribulose 5-phosphate + H+ + 2.5025e-05 prot_Q92370 => 1-C-(indol-3-yl)glycerol 3-phosphate + CO2 + H2O in the cytoplasm. indole-3-glycerol-phosphate synthase (No1), encoded by TRP3.
- isocitrate [peroxisome] + NADP(+) [peroxisome] + 4.7646e-06 prot_P53982 [cytoplasm] => 2-oxoglutarate [peroxisome] + CO2 [peroxisome] + NADPH [peroxisome]. isocitrate dehydrogenase (NADP+), peroxisomal (No1), encoded by IDP3.
- 2-oxoglutarate [peroxisome] + L-aspartate [peroxisome] + 8.6266e-07 prot_O42652 [cytoplasm] => L-glutamate [peroxisome] + oxaloacetate [peroxisome]. aspartate transaminase (No1), encoded by AAT2.
- 3-(4-hydroxyphenyl)pyruvate [peroxisome] + L-glutamate [peroxisome] + 4.1459e-07 prot_O42652 [cytoplasm] => 2-oxoglutarate [peroxisome] + L-tyrosine [peroxisome]. tyrosine transaminase (No1), encoded by AAT2.
- 2-oxoglutarate [peroxisome] + erythro-4-hydroxy-L-glutamic acid [peroxisome] + 8.6266e-07 prot_O42652 [cytoplasm] => 4-hydroxy-2-oxoglutarate [peroxisome] + L-glutamate [peroxisome]. L-erythro-4-hydroxyglutamate:2-oxoglutarate aminotransferase (No1), encoded by AAT2.
- L-glutamate [peroxisome] + oxaloacetate [peroxisome] + 4.8393e-07 prot_O42652 [cytoplasm] => 2-oxoglutarate [peroxisome] + L-aspartate [peroxisome]. aspartate transaminase (reversible) (No1), encoded by AAT2.
- acetyl-CoA [peroxisome] + H2O [peroxisome] + oxaloacetate [peroxisome] + 2.4802e-05 prot_P08679 [cytoplasm] => citrate [peroxisome] + CoA [peroxisome] + H+ [peroxisome]. citrate synthase, peroxisomal (No1), encoded by CIT2.
- L-allothreonine + 6.4599e-06 prot_O13940 => acetaldehyde + L-glycine in the cytoplasm. L-allo-threonine aldolase (No1), encoded by GLY1.
- 1-pyrroline-3-hydroxy-5-carboxylic acid + 2 H+ + NADPH + 4.0026e-07 prot_Q9P7Y7 => L-proline + NADP(+) in the cytoplasm. L-hydroxyproline reductase (NADP) (No1), encoded by PRO3.
- L-threonine [mitochondrion] + 9.6787e-07 prot_O94634 [cytoplasm] => 2-oxobutanoate [mitochondrion] + ammonium [mitochondrion]. L-threonine deaminase (No1), encoded by ILV1.
- methanethiol + O-acetyl-L-homoserine + 1.1574e-06 prot_O13326 => acetate + H+ + L-methionine in the cytoplasm. O-acetylhomoserine (thiol)-lyase (No1), encoded by MET17.
- hydrogen sulfide + O-acetyl-L-homoserine + 1.1574e-06 prot_O13326 => acetate + H+ + L-homocysteine in the cytoplasm. O-acetylhomoserine (thiol)-lyase (No1), encoded by MET17.
- 1-pyrroline-5-carboxylate + 2 H+ + NADPH + 4.0026e-07 prot_Q9P7Y7 => L-proline + NADP(+) in the cytoplasm. pyrroline-5-carboxylate reductase (No1), encoded by PRO3.
- raffinose [extracellular] + 8.6806e-06 prot_Q10184 [cytoplasm] => D-fructose [extracellular] + melibiose [extracellular]. raffinose invertase (No1), encoded by HIS6.
- L-serine [mitochondrion] + THF [mitochondrion] + 1.8519e-05 prot_O13972 [cytoplasm] => 5,10-methylenetetrahydrofolate [mitochondrion] + H2O [mitochondrion] + L-glycine [mitochondrion]. glycine hydroxymethyltransferase (No1), encoded by SHM1.
- 5,10-methylenetetrahydrofolate [mitochondrion] + H2O [mitochondrion] + L-glycine [mitochondrion] + 1.7581e-05 prot_O13972 [cytoplasm] => L-serine [mitochondrion] + THF [mitochondrion]. glycine hydroxymethyltransferase (reversible) (No1), encoded by SHM1.